Glycolysis / Gluconeogenesis - Desulforamulus ruminis
KEGG pathway dru00010
Organism: Desulforamulus ruminis (Prokaryotes > Bacteria > Clostridia > Desulforamulus)
Derived from the reference map by orthology, which does not show that the pathway is active here.
Class: Metabolism > Carbohydrate metabolism

Glycolysis is the process of converting glucose into pyruvate and generating small amounts of ATP (energy) and NADH (reducing power). It is a central pathway that produces important precursor metabolites: six-carbon compounds of glucose-6P and fructose-6P and three-carbon compounds of glycerone-P, glyceraldehyde-3P, glycerate-3P, phosphoenolpyruvate, and pyruvate. Acetyl-CoA, another important precursor metabolite, is produced by oxidative decarboxylation of pyruvate. When the enzyme genes of this pathway are examined in completely sequenced genomes, the reaction steps of three-carbon compounds from glycerone-P to pyruvate form a conserved core module, which is found in almost all organisms and which sometimes contains operon structures in bacterial genomes. Gluconeogenesis is a synthesis pathway of glucose from noncarbohydrate precursors. It is essentially a reversal of glycolysis with minor variations of alternative paths.

[Glycolysis (Embden-Meyerhof pathway), glucose => pyruvate (module M00001, complete in this genome)]
Step 1: alpha-D-Glucose => alpha-D-Glucose 6-phosphate. ATP + alpha-D-Glucose <=> ADP + alpha-D-Glucose 6-phosphate (R01786, EC 2.7.1.1). Catalysed by hexokinase: Desru_0609.
Step 2: alpha-D-Glucose 6-phosphate <=> D-Fructose 6-phosphate (R13199, EC 5.3.1.9). Catalysed by glucose-6-phosphate isomerase: Desru_0728.
Step 3: D-Fructose 6-phosphate => D-Fructose 1,6-bisphosphate. ATP + D-Fructose 6-phosphate <=> ADP + D-Fructose 1,6-bisphosphate (R00756, EC 2.7.1.11). Catalysed by 6-phosphofructokinase 1: Desru_1354; ATP-dependent phosphofructokinase / diphosphate-dependent phosphofructokinase: Desru_2175, Desru_3861.
Step 4: D-Fructose 1,6-bisphosphate <=> Glycerone phosphate + D-Glyceraldehyde 3-phosphate (R01068, EC 4.1.2.13). Catalysed by fructose-bisphosphate aldolase, class II: Desru_3142, Desru_3713.
Step 5: Glycerone phosphate <=> D-Glyceraldehyde 3-phosphate. D-Glyceraldehyde 3-phosphate <=> Glycerone phosphate (R01015, EC 5.3.1.1). Catalysed by triosephosphate isomerase (TIM): Desru_3597.
Step 6: D-Glyceraldehyde 3-phosphate <=> 3-Phospho-D-glyceroyl phosphate. D-Glyceraldehyde 3-phosphate + Orthophosphate + NAD+ <=> 3-Phospho-D-glyceroyl phosphate + NADH + H+ (R01061, EC 1.2.1.12). Catalysed by glyceraldehyde 3-phosphate dehydrogenase (phosphorylating): Desru_2149, Desru_3599.
Step 7: 3-Phospho-D-glyceroyl phosphate <=> 3-Phospho-D-glycerate. ATP + 3-Phospho-D-glycerate <=> ADP + 3-Phospho-D-glyceroyl phosphate (R01512, EC 2.7.2.3). Catalysed by phosphoglycerate kinase: Desru_3598.
Step 8: 3-Phospho-D-glycerate <=> 2-Phospho-D-glycerate. 2-Phospho-D-glycerate <=> 3-Phospho-D-glycerate (R01518, EC 5.4.2.12). Catalysed by 2,3-bisphosphoglycerate-independent phosphoglycerate mutase: Desru_3596.
Step 9: 2-Phospho-D-glycerate <=> Phosphoenolpyruvate. 2-Phospho-D-glycerate <=> Phosphoenolpyruvate + H2O (R00658, EC 4.2.1.11). Catalysed by enolase 1/2/3: Desru_3595.
Step 10: Phosphoenolpyruvate => Pyruvate. ATP + Pyruvate <=> ADP + Phosphoenolpyruvate (R00200, EC 2.7.1.40). Catalysed by pyruvate kinase: Desru_1355.

[Gluconeogenesis, oxaloacetate => fructose-6P (module M00003, complete in this genome)]
Step 1: Oxaloacetate => Phosphoenolpyruvate. ATP + Oxaloacetate <=> ADP + Phosphoenolpyruvate + CO2 (R00341, EC 4.1.1.49). Catalysed by phosphoenolpyruvate carboxykinase (ATP): Desru_2004.
Step 2: Phosphoenolpyruvate <=> 2-Phospho-D-glycerate. Reaction R00658 (Desru_3595), as in step 9 of module M00001.
Step 3: 2-Phospho-D-glycerate <=> 3-Phospho-D-glycerate. Reaction R01518 (Desru_3596), as in step 8 of module M00001.
Step 4: 3-Phospho-D-glycerate <=> 3-Phospho-D-glyceroyl phosphate. Reaction R01512 (Desru_3598), as in step 7 of module M00001.
Step 5: 3-Phospho-D-glyceroyl phosphate <=> D-Glyceraldehyde 3-phosphate. Reaction R01061 (Desru_2149, Desru_3599), as in step 6 of module M00001.
Step 6: D-Glyceraldehyde 3-phosphate <=> Glycerone phosphate. Reaction R01015 (Desru_3597), as in step 5 of module M00001.
Step 7: Glycerone phosphate + D-Glyceraldehyde 3-phosphate <=> D-Fructose 1,6-bisphosphate. Reaction R01068 (Desru_3142, Desru_3713), as in step 4 of module M00001.
Step 8: D-Fructose 1,6-bisphosphate => D-Fructose 6-phosphate. D-Fructose 1,6-bisphosphate + H2O <=> D-Fructose 6-phosphate + Orthophosphate (R00762, EC 3.1.3.11). Catalysed by fructose-1,6-bisphosphatase II: Desru_2666.

[Further reactions]
- Pyruvate <=> Acetyl-CoA. 2 Reduced ferredoxin + Acetyl-CoA + CO2 + 2 H+ <=> 2 Oxidized ferredoxin + Pyruvate + CoA (R01196, EC 1.2.7.11). Catalysed by 2-oxoglutarate/2-oxoacid ferredoxin oxidoreductase subunit alpha: Desru_2277, Desru_3047, Desru_0099; 2-oxoglutarate/2-oxoacid ferredoxin oxidoreductase subunit beta: Desru_0100, Desru_2276, Desru_3046.
- Enzyme N6-(dihydrolipoyl)lysine <=> Enzyme N6-(lipoyl)lysine. Enzyme N6-(dihydrolipoyl)lysine + NAD+ <=> Enzyme N6-(lipoyl)lysine + NADH + H+ (R07618, EC 1.8.1.4). Catalysed by dihydrolipoyl dehydrogenase: Desru_1663, Desru_2485, Desru_3401.
- beta-D-Glucose => beta-D-Glucose 6-phosphate. ATP + beta-D-Glucose <=> ADP + beta-D-Glucose 6-phosphate (R01600, EC 2.7.1.1). Catalysed by hexokinase: Desru_0609.
- alpha-D-Glucose 6-phosphate <=> beta-D-Glucose 6-phosphate (R02739, EC 5.3.1.9). Catalysed by glucose-6-phosphate isomerase: Desru_0728.
- alpha-D-Glucose 6-phosphate <=> beta-D-Fructose 6-phosphate (R02740, EC 5.3.1.9). Catalysed by glucose-6-phosphate isomerase: Desru_0728.
- D-Fructose 6-phosphate <=> D-Fructose 1,6-bisphosphate. Diphosphate + D-Fructose 6-phosphate <=> Orthophosphate + D-Fructose 1,6-bisphosphate (R00764, EC 2.7.1.90). Catalysed by ATP-dependent phosphofructokinase / diphosphate-dependent phosphofructokinase: Desru_2175, Desru_3861.
- Pyruvate <=> Phosphoenolpyruvate. ATP + Pyruvate + Orthophosphate <=> AMP + Phosphoenolpyruvate + Diphosphate (R00206, EC 2.7.9.1). Catalysed by pyruvate, orthophosphate dikinase: Desru_1163.
- Acetyl-CoA => Acetate. ATP + Acetate + CoA <=> ADP + Acetyl-CoA + Orthophosphate (R00229, EC 6.2.1.13). Catalysed by acetate---CoA ligase (ADP-forming): Desru_1724.
- Acetate => Acetyl-CoA. ATP + Acetate + CoA <=> AMP + Diphosphate + Acetyl-CoA (R00235, EC 6.2.1.1). Catalysed by acetyl-CoA synthetase: Desru_0761, Desru_1440.
- Acetaldehyde <=> Acetate. Acetaldehyde + NAD+ + H2O <=> Acetate + NADH + H+ (R00710, EC 1.2.1.3). Catalysed by aldehyde dehydrogenase (NAD+): Desru_3510.
- Ethanol <=> Acetaldehyde. Ethanol + NAD+ <=> Acetaldehyde + NADH + H+ (R00754, EC 1.1.1.1). Catalysed by S-(hydroxymethyl)glutathione dehydrogenase / alcohol dehydrogenase: Desru_2528; acetaldehyde dehydrogenase / alcohol dehydrogenase: Desru_0619; alcohol dehydrogenase: Desru_1382.

[Compounds on the reference map, across all species]
Pyruvate; Acetyl-CoA; D-Glucose; Acetate; Oxaloacetate; Thiamin diphosphate; Phosphoenolpyruvate; Acetaldehyde; D-Fructose 6-phosphate; D-Glucose 1-phosphate; Glycerone phosphate; D-Glyceraldehyde 3-phosphate; (S)-Lactate; 3-Phospho-D-glycerate; beta-D-Glucose; 3-Phospho-D-glyceroyl phosphate; alpha-D-Glucose; D-Fructose 1,6-bisphosphate; Ethanol; 2-Phospho-D-glycerate; alpha-D-Glucose 6-phosphate; 2,3-Bisphospho-D-glycerate; beta-D-Glucose 6-phosphate; Salicin; 2-(alpha-Hydroxyethyl)thiamine diphosphate; Arbutin; Arbutin 6-phosphate; Salicin 6-phosphate; Enzyme N6-(lipoyl)lysine; Enzyme N6-(dihydrolipoyl)lysine; [Dihydrolipoyllysine-residue acetyltransferase] S-acetyldihydrolipoyllysine

[Modules complete in this genome]
- Glycolysis, core module involving three-carbon compounds (M00002)
- Gluconeogenesis, oxaloacetate => fructose-6P (M00003)
- Glycolysis (Embden-Meyerhof pathway), glucose => pyruvate (M00001)

[Related pathways]
- Citrate cycle (TCA cycle); Pentose phosphate pathway; Starch and sucrose metabolism; Pyruvate metabolism; Propanoate metabolism; Carbon fixation by Calvin cycle
